Pathway: beta-Lactam resistance - Caloranaerobacter azorensis
KEGG pathway cazo01501
Organism: Caloranaerobacter azorensis (Prokaryotes > Bacteria > other Bacillota > Caloranaerobacter)
Projected from a reference pathway through KEGG orthologs, so not all of it need apply to this organism.
Class: Human Diseases > Drug resistance: antimicrobial

Interactions and regulation (reference wiring, genes placed by orthology)
* Key: -> activation, -| inhibition, => induced expression, =| repressed expression, --- binding, -+- dissociation, ..> indirect effect, -/- lost interaction, ... state change.
* beta-Lactam antibiotics -| G3A45_04155 [mrcA]; G3A45_03645 [mrdA]/G3A45_04285 [mrdA]
* beta-Lactam antibiotics -> G3A45_06810 [oppA] group (G3A45_06810 [oppA], G3A45_08885 [oppA], G3A45_08890 [oppA], G3A45_06830 [oppB], G3A45_06825 [oppC], G3A45_08905 [oppC], G3A45_06820 [oppD], G3A45_08900 [oppD], G3A45_06815 [oppF], G3A45_08895 [oppF]) (indirect effect)

Genes
* G3A45_06810: peptide ABC transporter substrate-binding protein [K15580]
* G3A45_08885: peptide ABC transporter substrate-binding protein [K15580]
* G3A45_08890: peptide ABC transporter substrate-binding protein [K15580]
* G3A45_06830: ABC transporter permease [K15581]
* G3A45_06825: ABC transporter permease [K15582]
* G3A45_08905: ABC transporter permease [K15582]
* G3A45_06820: ABC transporter ATP-binding protein [K15583]
* G3A45_08900: ABC transporter ATP-binding protein [K15583]
* G3A45_06815: ATP-binding cassette domain-containing protein [K10823]
* G3A45_08895: ATP-binding cassette domain-containing protein [K10823]
* G3A45_04155: PBP1A family penicillin-binding protein [K05366; EC 2.4.99.28, 3.4.16.4]
* G3A45_03645: hypothetical protein [K05515; EC 3.4.16.4]
* G3A45_04285: penicillin-binding protein [K05515; EC 3.4.16.4]
